Target: PROX2
Organism: Homo sapiens
Evidence: text mining, prediction, high-throughput screens or automatic expansion of pathway diagrams; not curated as such by hand
Identifier: Q3B8N5
Protein name: Prospero homeobox protein 2

Text-mined or predicted regulation:
1. Transcription factors without a cited paper, each regulates transcription of PROX2: CTCF, ETS1, STAT1 [PAZAR, DoRothEA confidence D]